Coenzyme A biosynthesis in Gimesia aquarii

Class: Cofactor biosynthesis. Proteins placed by automatic annotation (unreviewed entries).

Sub-pathway: CoA from (R)-pantothenate
Step 1 of 5: pantothenate kinase (EC 2.7.1.33). Genes: coaX (V202x_19610, A0A517WTK5)
  (R)-pantothenate + ATP = (R)-4'-phosphopantothenate + ADP + H(+) [RHEA:16373]
Step 4 of 5: pantetheine-phosphate adenylyltransferase (EC 2.7.7.3). Genes: coaD (V202x_23430, A0A517WUN4)
  (R)-4'-phosphopantetheine + ATP + H(+) = 3'-dephospho-CoA + diphosphate [RHEA:19801]
Step 5 of 5: dephospho-CoA kinase (EC 2.7.1.24). Genes: coaE (V202x_36300, A0A517WYA6)
  3'-dephospho-CoA + ATP = ADP + CoA + H(+) [RHEA:18245]
